EMBL GEMs Sphingopyxis indica DS15: Purine and Pyrimidine Biosynthesis
Organism: Sphingopyxis indica DS15
22 reactions and 20 genes.
The model file names no subsystems; reactions are grouped by the subsystem or pathway that their identifiers have in BiGG, VMH, KEGG or MetaCyc, so a group may be only a fragment of its pathway.

1. Adenylosuccinate synthase (ADSS), EC 6.3.4.4
   L-Aspartate + GTP + IMP → N6-(1,2-Dicarboxyethyl)-AMP + GDP + 2 H+ + Phosphate  (cytosol)
   Genes: WP_089214829.1

2. Adenylsuccinate lyase (ADSL1r), EC 4.3.2.2
   N6-(1,2-Dicarboxyethyl)-AMP ⇌ AMP + Fumarate  (cytosol)
   Genes: WP_089214535.1

3. Adenylosuccinate lyase (ADSL2r), EC 4.3.2.2
   (S)-2-[5-Amino-1-(5-phospho-D-ribosyl)imidazole-4-carboxamido]succinate ⇌ 5-Amino-1-(5-Phospho-D-ribosyl)imidazole-4-carboxamide + Fumarate  (cytosol)
   Genes: WP_089214535.1

4. Phosphoribosylaminoimidazolecarboxamide formyltransferase (AICART), EC 2.1.2.3
   10-Formyltetrahydrofolate + 5-Amino-1-(5-Phospho-D-ribosyl)imidazole-4-carboxamide ⇌ 5-Formamido-1-(5-phospho-D-ribosyl)imidazole-4-carboxamide + 5,6,7,8-Tetrahydrofolate  (cytosol)
   Genes: WP_089216823.1

5. IMP cyclohydrolase (IMPC), EC 3.5.4.10
   H2O + IMP ⇌ 5-Formamido-1-(5-phospho-D-ribosyl)imidazole-4-carboxamide  (cytosol)
   Genes: WP_089216823.1

6. Phosphoribosylglycinamide formyltransferase (GARFT), EC 2.1.2.2
   10-Formyltetrahydrofolate + N1-(5-Phospho-D-ribosyl)glycinamide ⇌ N2-Formyl-N1-(5-phospho-D-ribosyl)glycinamide + H+ + 5,6,7,8-Tetrahydrofolate  (cytosol)
   Genes: WP_089214571.1 or WP_089214816.1

7. Phosphoribosylformylglycinamidine synthase (PRFGS), EC 6.3.5.3
   ATP + N2-Formyl-N1-(5-phospho-D-ribosyl)glycinamide + L-Glutamine + H2O → ADP + 2-(Formamido)-N1-(5-phospho-D-ribosyl)acetamidine + L-Glutamate + H+ + Phosphate  (cytosol)
   Genes: WP_089215491.1

8. Phosphoribosylaminoimidazole synthase (PRAIS), EC 6.3.3.1
   ATP + 2-(Formamido)-N1-(5-phospho-D-ribosyl)acetamidine → ADP + 5-amino-1-(5-phospho-D-ribosyl)imidazole + 2 H+ + Phosphate  (cytosol)
   Genes: WP_089214572.1

9. Aspartate carbamoyltransferase (ASPCT), EC 2.1.3.2
   L-Aspartate + Carbamoyl phosphate → N-Carbamoyl-L-aspartate + H+ + Phosphate  (cytosol)
   Genes: WP_089214009.1

10. Dihydroorotase (DHORTS), EC 3.5.2.3
   (S)-Dihydroorotate + H2O ⇌ N-Carbamoyl-L-aspartate + H+  (cytosol)
   Genes: WP_089214008.1 or WP_089214686.1 or WP_089217136.1

11. CTP synthase (glutamine) (CTPS2), EC 6.3.4.2
   ATP + L-Glutamine + H2O + UTP → ADP + CTP + L-Glutamate + 2 H+ + Phosphate  (cytosol)
   Genes: WP_089214355.1

12. Dihydoorotic acid dehydrogenase (quinone8) (DHORD2)
   (S)-Dihydroorotate + Ubiquinone-8 → Orotate + Ubiquinol-8  (cytosol)
   Genes: WP_089217463.1

13. Orotate phosphoribosyltransferase (ORPT), EC 2.4.2.10
   Orotidine 5'-phosphate + Diphosphate ⇌ Orotate + 5-Phospho-alpha-D-ribose 1-diphosphate  (cytosol)
   Genes: WP_089214761.1

14. Glutamine phosphoribosyldiphosphate amidotransferase (GLUPRT), EC 2.4.2.14
   L-Glutamine + H2O + 5-Phospho-alpha-D-ribose 1-diphosphate → L-Glutamate + Diphosphate + 5-Phospho-beta-D-ribosylamine  (cytosol)
   Genes: WP_089214445.1

15. Phosphoribosylglycinamide synthase (PRAGSr), EC 6.3.4.13
   ATP + Glycine + 5-Phospho-beta-D-ribosylamine ⇌ ADP + N1-(5-Phospho-D-ribosyl)glycinamide + H+ + Phosphate  (cytosol)
   Genes: WP_089214572.1 or WP_089216981.1

16. GAR transformylase-T (GART), EC 2.1.2.-
   ATP + Formate + N1-(5-Phospho-D-ribosyl)glycinamide → ADP + N2-Formyl-N1-(5-phospho-D-ribosyl)glycinamide + H+ + Phosphate  (cytosol)
   Genes: WP_089214816.1

17. Dihydroorotic acid (menaquinone-8) (DHORD5)
   (S)-Dihydroorotate + Menaquinone 8 → Menaquinol 8 + Orotate  (cytosol)
   Genes: WP_089217463.1

18. IMP dehydrogenase (IMPD), EC 1.1.1.205
   H2O + IMP + Nicotinamide adenine dinucleotide → H+ + Nicotinamide adenine dinucleotide - reduced + Xanthosine 5'-phosphate  (cytosol)
   Genes: WP_089214716.1

19. GMP synthase (GMPS), EC 6.3.5.2
   ATP + Ammonium + Xanthosine 5'-phosphate → AMP + GMP + 2 H+ + Diphosphate  (cytosol)
   Genes: WP_089214812.1

20. GMP synthase (GMPS2), EC 6.3.5.2
   ATP + L-Glutamine + H2O + Xanthosine 5'-phosphate → AMP + L-Glutamate + GMP + 2 H+ + Diphosphate  (cytosol)
   Genes: WP_089214812.1

21. Orotidine-5'-phosphate decarboxylase (OMPDC), EC 4.1.1.23
   H+ + Orotidine 5'-phosphate → CO2 + UMP  (cytosol)
   Genes: WP_089214533.1

22. Phosphoribosylaminoimidazolesuccinocarboxamide synthase (PRASCSi), EC 6.3.2.6
   5-amino-1-(5-phospho-D-ribosyl)imidazole-4-carboxylate + L-Aspartate + ATP → (S)-2-[5-Amino-1-(5-phospho-D-ribosyl)imidazole-4-carboxamido]succinate + ADP + H+ + Phosphate  (cytosol)
   Genes: WP_089217426.1

Genes: WP_089214535.1, WP_089214829.1, WP_089216823.1, WP_089214009.1, WP_089214355.1, WP_089217463.1, WP_089214008.1, WP_089214686.1, WP_089217136.1, WP_089214571.1, WP_089214816.1, WP_089214445.1, WP_089214812.1, WP_089214716.1, WP_089214533.1, WP_089214761.1, WP_089214572.1, WP_089216981.1, WP_089217426.1, WP_089215491.1